Organism: Triticum turgidum
Source: MapMan bin assignment (PLAZA 5.0)

Pre-assembly (39):
TRITD2Bv1G256670, TRITD6Av1G005520, TRITD1Bv1G174980, TRITD5Bv1G047680, TRITD1Bv1G057120, TRITD6Bv1G134070, TRITD1Av1G048040, TRITD1Bv1G140440, TRITD6Bv1G007860, TRITD2Av1G259320, TRITD3Bv1G256430, TRITD5Bv1G075830, TRITD2Av1G287890, TRITD1Av1G186510, TRITD2Av1G289660, TRITD3Bv1G033370, TRITD1Av1G151260, TRITD3Bv1G188020, TRITD5Bv1G167460, TRITD6Bv1G099510, TRITD5Av1G029340, TRITD3Bv1G256230, TRITD6Av1G144210, TRITD3Bv1G256260, TRITD5Bv1G206950,
TRITD5Bv1G028990, TRITD5Av1G210330, TRITD5Av1G196770, TRITD3Av1G029250, TRITD5Bv1G029000, TRITD5Av1G092470, TRITD6Av1G118440, TRITD2Bv1G222030, TRITD5Bv1G189950, TRITD5Av1G051830, TRITD5Av1G238560, TRITD2Bv1G259010, TRITD5Av1G254520, TRITD4Bv1G183500

Transamidase complex (14):
TRITD1Bv1G022150, TRITD3Bv1G227460, TRITD6Av1G085570, TRITD3Av1G237700, TRITD3Bv1G158120, TRITD7Bv1G194030, TRITD1Av1G018560, TRITD2Av1G059650, TRITD6Av1G212840, TRITD3Av1G176970, TRITD4Bv1G049710, TRITD2Bv1G070090, TRITD6Bv1G089900, TRITD4Av1G153440

MapMan bin: Protein modification > lipidation > glycophosphatidylinositol (GPI) anchor addition
Identifier: 18.3.4
Parent bin: Protein modification > lipidation
Child terms with annotated genes: Protein modification > lipidation > glycophosphatidylinositol (GPI) anchor addition > GPI pre-assembly (39); Protein modification > lipidation > glycophosphatidylinositol (GPI) anchor addition > GPI transamidase complex (14)
